# A0A8I6A9Y1
Organism: Rattus norvegicus (translated from human by orthology)
Identifier: A0A8I6A9Y1

Regulation collected from pathway and interaction resources:
1. Srpk2 acts on A0A8I6A9Y1 [HINT, HPRD, HuRI, IntAct, Lit-BM-17, PhosphoPoint, SPIKE; PMID 23602568, 32707033, 33961781, 9472028, 16189514, 16713569]
2. Srpk1 acts on A0A8I6A9Y1 [HINT, HPRD, PhosphoPoint; PMID 32707033, 33961781, 9472028]
3. Signalling regulators without a cited paper, each acts on A0A8I6A9Y1: Cdk1 [HPRD, PhosphoSite, iPTMnet, phosphoELM]
4. Signalling regulators without a cited paper, each activates A0A8I6A9Y1: Prkg1 [Wang]
5. Sf1 induces transcription of A0A8I6A9Y1 [TRRUST; PMID 10606272, 16376933]
6. Wt1 induces transcription of A0A8I6A9Y1 [TRRUST, DoRothEA confidence D; PMID 9784496]
7. Binding partners, no direction known: A0A8I5ZP60 [HINT, IntAct; PMID 20467437, 21460037]; A0A8I6A8L2 [HPRD, SPIKE; PMID 16189514, 17145710]; A0A8I6AKU4 [HINT, HuRI; PMID 9242493]; A6HG06 [HPRD, SPIKE; PMID 16189514, 16713569]; A6IP03 [HINT, SPIKE; PMID 27720643, 35780835, 16713569]; A6J406 [HPRD, SPIKE; PMID 8816452, 16713569]; A6J698 [HPRD, HuRI; PMID 16189514]; A6JD10 [HPRD, SPIKE; PMID 16189514, 16713569]; Atxn1 [HPRD, IntAct, LMPID, Lit-BM-17, SPIKE; PMID 16713569, 20037628]; Bend7 [HPRD, SPIKE; PMID 16189514, 16713569]; Ccar1 [HINT, IntAct, Lit-BM-17; PMID 35271311, 22365833, 26641092]; Cherp [IntAct, Lit-BM-17; PMID 22365833]; Cpsf7 [HPRD, IntAct, Lit-BM-17, SPIKE; PMID 17024186]; Dppa2 [HPRD, SPIKE; PMID 16189514, 16713569]; Gemin2 [HPRD, SPIKE; PMID 9447963, 16713569]; Prpf3 [HINT, HuRI, IntAct, Lit-BM-17, SPIKE; PMID 35271311, 22365833, 16713569]; Puf60 [HINT, HPRD, HuRI, IntAct, Lit-BM-17, SPIKE; PMID 17353931, 10866799, 16169070, 16189514, 22365833, 25416956]; Rbm10 [HINT, IntAct, Lit-BM-17; PMID 35271311, 22365833]; Rnps1 [HINT, IntAct, SPIKE; PMID 17353931, 33961781, 17145710]; Scaf11 [HINT, HPRD, IntAct, Lit-BM-17, SPIKE; PMID 33961781, 9447963, 21988832, 16713569]; Sf1 [DIP, HINT, HPRD, HuRI, IntAct, LMPID, Lit-BM-17, SPIKE; PMID 23273425, 12718882, 23175611, 26420826, 35271311, 9150140, 9512519, 16189514, 22365833, 16713569]; Smad5 [HPRD, SPIKE; PMID 15231748, 16713569]; Srsf1 [DIP, HINT, HPRD, IntAct, Lit-BM-17, SPIKE; PMID 9582097, 33961781, 16189514, 26641092, 16713569]; Sugp1 [IntAct, Lit-BM-17, SPIKE; PMID 21988832, 22365833, 16713569]; Tcerg1 [HINT, HPRD, SPIKE; PMID 15456888, 16055720, 16713569]; Thap1 [HPRD, IntAct, SPIKE; PMID 16189514, 25416956, 16713569]; Tle5 [HuRI, InnateDB; PMID 25416956]; U2af1 [BioGRID, HINT, HPRD, HuRI, IntAct, Lit-BM-17, SPIKE; PMID 1388271, 11551507, 21460037, 33961781, 35271311, 16189514, 21516116, 21988832, 22365833, 25416956, 32296183, 26641092, 16713569]; Wt1 [HPRD, Lit-BM-17, SPIKE; PMID 9784496, 16713569]; Zeb2 [HPRD, SPIKE; PMID 9447963, 16713569]